LPS lipid A biosynthesis in Lacticaseibacillus camelliae DSM 22697 = JCM 13995

Class: Bacterial outer membrane biogenesis. Proteins placed by automatic annotation (unreviewed entries).

Member: UDP-N-acetylglucosamine diphosphorylase (EC 2.7.7.23); glucosamine-1-phosphate N-acetyltransferase (EC 2.3.1.157). Genes: glmU (FC75_GL002068, A0A0R2FN42)
  N-acetyl-alpha-D-glucosamine 1-phosphate + UTP + H(+) = UDP-N-acetyl-alpha-D-glucosamine + diphosphate [RHEA:13509]
  alpha-D-glucosamine 1-phosphate + acetyl-CoA = N-acetyl-alpha-D-glucosamine 1-phosphate + CoA + H(+) [RHEA:13725]
